A KEGG organism pathway
Organism: Myxococcus faecalis (Prokaryotes > Bacteria > Myxococcota > Myxococcus)
Genes are placed on KEGG's reference pathway by orthology. The organism may not use every step.
Only part of this genome's gene assignments is listed here.

Interactions and regulation (reference wiring, genes placed by orthology)
- bla inhibits beta-Lactam antibiotics.
- beta-Lactam antibiotics inhibits mrdA, VZP55_21520 [ftsI] and VZP55_34335 [tolC].
- beta-Lactam antibiotics indirectly activates VZP55_41460 [oppC].
- beta-Lactam antibiotics activates VZP55_09830 [blaR1].
- VZP55_41460 [oppC] indirectly activates nagZ.

Genes
- nagZ (VZP55_16110): beta-N-acetylhexosaminidase [K01207; EC 3.2.1.52]
- VZP55_09830: M56 family metallopeptidase [K02172]
- VZP55_21520: penicillin-binding transpeptidase domain-containing protein [K03587; EC 3.4.16.4]
- mrdA (VZP55_37740): penicillin-binding protein 2 [K05515; EC 3.4.16.4]
- VZP55_34335: TolC family protein [K12340]
- VZP55_41460: ABC transporter permease subunit [K15582]
- bla (VZP55_07115): metallo-beta-lactamase class B [K17837; EC 3.5.2.6]
- bla (VZP55_08365): metallo-beta-lactamase class B [K17837; EC 3.5.2.6]

This pathway is beta-Lactam resistance - Myxococcus faecalis.
KEGG pathway mfae01501
Class: Human Diseases > Drug resistance: antimicrobial
